# Ubiquinone and other terpenoid-quinone biosynthesis - Oenococcus sp. UCMA 16435
KEGG pathway oen00130
Organism: Oenococcus sp. UCMA 16435 (Prokaryotes > Bacteria > Bacilli > Oenococcus)
Genes are placed on KEGG's reference pathway by orthology. The organism may not use every step.
Class: Metabolism > Metabolism of cofactors and vitamins

[Reactions]
* 2-Succinylbenzoate => 2-Succinylbenzoyl-CoA. ATP + 2-Succinylbenzoate + CoA <=> AMP + Diphosphate + 2-Succinylbenzoyl-CoA (R04030, EC 6.2.1.26). Catalysed by o-succinylbenzoate---CoA ligase: menE (DSM07_06935).
* 2-Succinylbenzoyl-CoA <=> 1,4-Dihydroxy-2-naphthoyl-CoA. 2-Succinylbenzoyl-CoA <=> 1,4-Dihydroxy-2-naphthoyl-CoA + H2O (R07263, EC 4.1.3.36). Catalysed by naphthoate synthase: menB (DSM07_06930).
* 1,4-Dihydroxy-2-naphthoyl-CoA => 1,4-Dihydroxy-2-naphthoate. 1,4-Dihydroxy-2-naphthoyl-CoA + H2O <=> 1,4-Dihydroxy-2-naphthoate + CoA (R07262, EC 3.1.2.28). Catalysed by 1,4-dihydroxy-2-naphthoyl-CoA hydrolase: DSM07_05455, DSM07_06925.
* 1,4-Dihydroxy-2-naphthoate + all-trans-Polyprenyl diphosphate => Demethylmenaquinol. all-trans-Polyprenyl diphosphate + 1,4-Dihydroxy-2-naphthoate <=> Demethylmenaquinol + Diphosphate + CO2 (R10757, EC 2.5.1.74). Catalysed by 1,4-dihydroxy-2-naphthoate polyprenyltransferase: DSM07_05340.
* Phylloquinone => Phylloquinol. Phylloquinone + NADH + H+ <=> Phylloquinol + NAD+ (R03816, EC 1.6.5.2). Catalysed by NAD(P)H dehydrogenase (quinone): DSM07_04875.
* Menaquinone => Menaquinol. Menaquinone + H+ + NADH <=> Menaquinol + NAD+ (R02964, EC 1.6.5.2). Catalysed by NAD(P)H dehydrogenase (quinone): DSM07_04875.
